One subsystem of EMBL GEMs Verrucomicrobium spinosum DSM 4136 JCM 18804, a genome-scale metabolic model of Verrucomicrobium spinosum DSM 4136 JCM 18804: 3 reactions and 1 gene.
The model file names no subsystems; reactions are grouped by the subsystem or pathway that their identifiers have in BiGG, VMH, KEGG or MetaCyc, so a group may be only a fragment of its pathway.

1. Fatty acid  CoA ligase  hexadecanoate, EC 6.2.1.3
   ATP + CoA + Hexadecanoate (n-C16:0) => AMP + Palmitoyl-CoA (n-C16:0CoA) + Diphosphate  (cytosol)
   Genes: WP_009964112.1

2. Fatty acid  CoA ligase  hexadecenoate
   ATP + CoA + Hexadecenoate (n-C16:1) => AMP + Hexadecenoyl-CoA (n-C16:1CoA) + Diphosphate  (cytosol)
   Genes: WP_009964112.1

3. Fatty acid  CoA ligase  octadecenoate
   ATP + CoA + Octadecenoate (n-C18:1) => AMP + Octadecenoyl-CoA (n-C18:1CoA) + Diphosphate  (cytosol)
   Genes: WP_009964112.1

Subsystem: Fatty acid activation